Pathway: Galactose metabolism - Constantimarinum furrinae
KEGG pathway alti00052
Organism: Constantimarinum furrinae (Prokaryotes > Bacteria > Bacteroidota > Constantimarinum)
Derived from the reference map by orthology, which does not show that the pathway is active here.
Only part of this genome's gene assignments is listed here.
Class: Metabolism > Carbohydrate metabolism

Reactions
  UDP-alpha-D-galactose <=> UDP-glucose. UDP-glucose <=> UDP-alpha-D-galactose (R00291, EC 5.1.3.2). Catalysed by UDP-glucose 4-epimerase: ALE3EI_1328.
  D-Tagatose 6-phosphate <=> D-Tagatose 1,6-bisphosphate. D-Tagatose 6-phosphate + ATP <=> D-Tagatose 1,6-bisphosphate + ADP (R03236, EC 2.7.1.11). Catalysed by 6-phosphofructokinase 1: ALE3EI_2497.
  D-Tagatose 6-phosphate <=> D-Tagatose 1,6-bisphosphate. CTP + D-Tagatose 6-phosphate <=> CDP + D-Tagatose 1,6-bisphosphate (R03237, EC 2.7.1.11). Catalysed by 6-phosphofructokinase 1: ALE3EI_2497.
  D-Tagatose 6-phosphate <=> D-Tagatose 1,6-bisphosphate. UTP + D-Tagatose 6-phosphate <=> UDP + D-Tagatose 1,6-bisphosphate (R03238, EC 2.7.1.11). Catalysed by 6-phosphofructokinase 1: ALE3EI_2497.
  D-Tagatose 6-phosphate <=> D-Tagatose 1,6-bisphosphate. ITP + D-Tagatose 6-phosphate <=> IDP + D-Tagatose 1,6-bisphosphate (R03239, EC 2.7.1.11). Catalysed by 6-phosphofructokinase 1: ALE3EI_2497.
  D-Glucose 1-phosphate <=> alpha-D-Glucose 6-phosphate (R00959, EC 5.4.2.2). Catalysed by phosphoglucomutase: ALE3EI_1954.
